MapMan bin: Nucleotide metabolism > deoxynucleotides > biosynthesis > ribonucleoside-diphosphate reductase heterodimer
Species: Lotus japonicus
Database: MapMan bin assignment (MapMan store resource 543)
Identifier: 6.3.1.1
Parent bin: Nucleotide metabolism > deoxynucleotides > biosynthesis
Child terms with annotated genes: Nucleotide metabolism > deoxynucleotides > biosynthesis > ribonucleoside-diphosphate reductase heterodimer > large subunit (2); Nucleotide metabolism > deoxynucleotides > biosynthesis > ribonucleoside-diphosphate reductase heterodimer > small subunit (4)

Nucleotide metabolism > deoxynucleotides > biosynthesis > ribonucleoside-diphosphate reductase heterodimer > large subunit (2):
- lotjagi1g1v0314100
- lotjagi4g1v0406000

Nucleotide metabolism > deoxynucleotides > biosynthesis > ribonucleoside-diphosphate reductase heterodimer > small subunit (4):
lotjagi1g1v0279100 lotjagi1g1v0376800 lotjagi1g1v0606800 lotjagi4g1v0351000
